# Sulfur metabolism - Helicoverpa armigera (cotton bollworm)
KEGG pathway haw00920
Organism: Helicoverpa armigera (cotton bollworm) (Eukaryotes > Animals > Insects > Lepidoptera)
Genes are placed on KEGG's reference pathway by orthology. The organism may not use every step.
Class: Metabolism > Energy metabolism

## Reactions
Sulfate <=> Adenylyl sulfate. ATP + Sulfate <=> Diphosphate + Adenylyl sulfate (R00529, EC 2.7.7.4). Catalysed by 3'-phosphoadenosine 5'-phosphosulfate synthase: Papss (110374832).
Adenylyl sulfate => 3'-Phosphoadenylyl sulfate. ATP + Adenylyl sulfate <=> ADP + 3'-Phosphoadenylyl sulfate (R00509, EC 2.7.1.25). Catalysed by 3'-phosphoadenosine 5'-phosphosulfate synthase: Papss.
O-Acetyl-L-serine + Hydrogen sulfide => L-Cysteine. O-Acetyl-L-serine + Hydrogen sulfide <=> L-Cysteine + Acetate (R00897, EC 2.5.1.47). Catalysed by cysteine synthase: 110370134.
3'-Phosphoadenylyl sulfate => Adenylyl sulfate. 3'-Phosphoadenylyl sulfate + H2O <=> Adenylyl sulfate + Orthophosphate (R00508, EC 3.1.3.7). Catalysed by 3'(2'), 5'-bisphosphate nucleotidase: 110373419; Golgi-resident PAP phosphatase: 110375581.
Sulfite => Sulfate. Sulfite + Oxygen + H2O <=> Sulfate + Hydrogen peroxide (R00533, EC 1.8.3.1). Catalysed by sulfite oxidase: shop (126053602).
Hydrogen sulfide => S-Sulfanylglutathione. Hydrogen sulfide + Glutathione + Quinone <=> S-Sulfanylglutathione + Hydroquinone (R11929, EC 1.8.5.8). Catalysed by eukaryotic sulfide quinone oxidoreductase: Sqor (110372031).
S-Sulfanylglutathione => Sulfite. S-Sulfanylglutathione + Oxygen + H2O <=> Glutathione + Sulfite (R08678, EC 1.13.11.18). Catalysed by sulfur dioxygenase: 110384575.
Methanethiol => Hydrogen sulfide. Methanethiol + Oxygen + H2O <=> Hydrogen sulfide + Formaldehyde + Hydrogen peroxide (R01851, EC 1.8.3.4). Catalysed by methanethiol oxidase: 110370096.
